A KEGG organism pathway
Organism: Trueperella bialowiezensis (Prokaryotes > Bacteria > Actinomycetota > Trueperella)
Projected from a reference pathway through KEGG orthologs, so not all of it need apply to this organism.

[Reaction sequence 1]
1. L-Serine => O-Acetyl-L-serine. L-Serine + Acetyl-CoA <=> O-Acetyl-L-serine + CoA (R00586, EC 2.3.1.30). Catalysed by serine O-acetyltransferase: cysE (NCTC13354_00420).
2. O-Acetyl-L-serine + Hydrogen sulfide => L-Cysteine. O-Acetyl-L-serine + Hydrogen sulfide <=> L-Cysteine + Acetate (R00897, EC 2.5.1.47). Catalysed by cysteine synthase: cysK1 (NCTC13354_00419).

[Further reactions]
Dimethyl sulfoxide => Dimethyl sulfide. Dimethyl sulfide + Menaquinone + H2O <=> Dimethyl sulfoxide + Menaquinol (R09501, EC 1.8.5.3). Catalysed by anaerobic dimethyl sulfoxide reductase subunit A: dmsA (NCTC13354_01266); anaerobic dimethyl sulfoxide reductase subunit B: dmsB (NCTC13354_01265).
L-Homoserine => O-Succinyl-L-homoserine. Succinyl-CoA + L-Homoserine <=> CoA + O-Succinyl-L-homoserine (R01777, EC 2.3.1.46). Catalysed by homoserine O-acetyltransferase/O-succinyltransferase: metX (NCTC13354_01366).
Alkanesulfonate => Sulfite. Alkanesulfonate + Reduced FMN + Oxygen <=> Aldehyde + FMN + Sulfite + H2O (R07210, EC 1.14.14.5). Catalysed by FMN reductase: ssuE (NCTC13354_01539).
Methanesulfonic acid => Sulfite. Methanesulfonic acid + Reduced FMN + Oxygen <=> FMN + Sulfite + H2O + Formaldehyde (R10206, EC 1.14.14.34, 1.14.14.5). Catalysed by FMN reductase: ssuE.

This pathway is Sulfur metabolism - Trueperella bialowiezensis.
KEGG pathway tbw00920
Class: Metabolism > Energy metabolism

[Modules complete in this genome]
Cysteine biosynthesis, serine => cysteine (M00021)
